Efferocytosis - Bombus bifarius (two-form bumblebee)
KEGG pathway bbif04148
Organism: Bombus bifarius (two-form bumblebee) (Eukaryotes > Animals > Insects > Hymenoptera)
Genes are placed on KEGG's reference pathway by orthology. The organism may not use every step.
Class: Cellular Processes > Transport and catabolism

## Interactions and regulation (reference wiring, genes placed by orthology)
  117210015 [ANO4] changes state to Phosphatidylserine.
  117204174 [XKR4_6_7] changes state to Phosphatidylserine.
  ATP8A/117212053 [ATP11] binds CDC50.
  ATP8A/117212053 [ATP11] changes state to Phosphatidylserine.
  Prostaglandin E2 activates 117209690 [PTGER4].
  117209690 [PTGER4] indirectly activates CrebB.
  drpr binds 117207295 [GULP1].
  117207295 [GULP1] activates Rac1/Mtl/117204118 [RAC1].
  Rac1/Mtl/117204118 [RAC1] activates ldd.
  hop phosphorylates rl.
  Dsor1 phosphorylates rl.
  rl indirectly induces expression of SERCA.
  SERCA indirectly inhibits CaMKII.
  CaMKII phosphorylates 117216780 [P38].
  117216780 [P38] phosphorylates MAPk-Ak2.
  Crk activates mbc by binding.
  mbc activates Rac1/Mtl/117204118 [RAC1].
  Ced-12 binds mbc.
  Rab5 binds Vps8 group (Vps8, Vps11, Vps16A, dor, car).
  Mkp3 inhibits rl.
  NAD+ activates Sirt1.
  Sirt1 activates exd.
  Vps11 group (Vps11, Vps16A, dor, car, Vps39, lt) binds Rab7.

## Genes
  117212464: cytochrome b-c1 complex subunit Rieske, mitochondrial-like [K00411; EC 7.1.1.8]
  RFeSP (117213649): cytochrome b-c1 complex subunit Rieske, mitochondrial-like isoform X1 [K00411; EC 7.1.1.8]
  117208815: lipase 1-like [K01052; EC 3.1.1.13]
  117211925: lipase 3-like isoform X1 [K01052; EC 3.1.1.13]
  117217008: lipase 3-like [K01052; EC 3.1.1.13]
  arg (117214326): arginase, hepatic [K01476; EC 3.5.3.1]
  117211461: ornithine decarboxylase-like isoform X1 [K01581; EC 4.1.1.17]
  117211477: ornithine decarboxylase 2-like [K01581; EC 4.1.1.17]
  117211481: ornithine decarboxylase 2-like [K01581; EC 4.1.1.17]
  117209690: prostaglandin E receptor 4 [K04261]
  Dsor1 (117213930): dual specificity mitogen-activated protein kinase kinase dSOR1 [K04368; EC 2.7.12.2]
  rl (117205996): mitogen-activated protein kinase 1 [K04371; EC 2.7.11.24]
  117204118: ras-like GTP-binding protein RhoL [K04392]
  Rac1 (117211993): ras-related protein Rac1 [K04392]
  Mtl (117214775): ras-related C3 botulinum toxin substrate 1 [K04392]
  117208725: caspase-like [K04397; EC 3.4.22.60]
  117214724: caspase-1-like [K04397; EC 3.4.22.60]
  Crk (117217268): C-crk adapter molecule crk [K04438]
  117216780: mitogen-activated protein kinase p38b-like isoform X1 [K04441; EC 2.7.11.24]
  MAPk-Ak2 (117206821): MAP kinase-activated protein kinase 2 isoform X1 [K04443; EC 2.7.11.1]
  hop (117211945): tyrosine-protein kinase hopscotch isoform X1 [K04447; EC 2.7.10.2]
  Mkp3 (117217058): dual specificity protein phosphatase Mpk3 [K04459; EC 3.1.3.16, 3.1.3.48]
  CaMKII (117207356): calcium/calmodulin-dependent protein kinase type II alpha chain isoform X1 [K04515; EC 2.7.11.17]
  Sk2 (117215057): sphingosine kinase 2-like isoform X1 [K04718; EC 2.7.1.91]
  ldd (117206493): ATP-binding cassette, subfamily A (ABC1), member 1 [K05641]
  Fak (117212322): uncharacterized protein LOC117212322 isoform X1 [K05725; EC 2.7.10.2]
  SERCA (117210230): calcium-transporting ATPase sarcoplasmic/endoplasmic reticulum type isoform X1 [K05853; EC 7.2.2.10]
  CrebB (117209117): cyclic AMP-responsive element-binding protein 1 [K05870]
  Tace (117212151): ADAM 17-like protease [K06059; EC 3.4.24.86]
  117213054: group XV phospholipase A2-like [K06129; EC 3.1.1.5]
  kuz (117208929): disintegrin and metalloproteinase domain-containing protein 10 isoform X1 [K06704; EC 3.4.24.81]
  117209893: disintegrin and metalloproteinase domain-containing protein 10-like isoform X1 [K06704; EC 3.4.24.81]
  117216802: disintegrin and metalloproteinase domain-containing protein 10-like [K06704; EC 3.4.24.81]
  117211138: tyrosine-protein phosphatase corkscrew isoform X1 [K07293; EC 3.1.3.48]
  Glut1 (117209721): glucose transporter type 1 isoform X1 [K07299]
  117212639: solute carrier family 2, facilitated glucose transporter member 1-like isoform X1 [K07299]
  Rab14 (117206319): ras-related protein Rab-14 [K07881]
  Rab5 (117204914): ras-related protein Rab-5C [K07887, K07888]
  Rab7 (117204801): ras-related protein Rab-7a [K07897; EC 3.6.5.2]
  Calr (117217013): calreticulin [K08057]
  sima (117205451): hypoxia-inducible factor 1 alpha [K08268]
  whd (117210998): carnitine O-palmitoyltransferase 1, liver isoform isoform X1 [K08765; EC 2.3.1.21]
  tgo (117215941): aryl hydrocarbon receptor nuclear translocator [K09097]
  exd (117206016): pre-B-cell leukemia transcription factor 1 [K09355]
  Sirt1 (117204036): NAD-dependent protein deacetylase sirtuin-1 [K11411; EC 2.3.1.286]
  Ced-12 (117212272): engulfment and cell motility protein 1 [K12366]
  mbc (117205839): dedicator of cytokinesis protein 1 isoform X1 [K13708]
  ATP8A (117206688): probable phospholipid-transporting ATPase IA isoform X1 [K14802; EC 7.6.2.1]
  iPLA2-VIA (117209224): 85/88 kDa calcium-independent phospholipase A2 [K16343; EC 3.1.1.4]
  117210015: anoctamin-4 isoform X1 [K19499]
  Vps8 (117211243): vacuolar protein sorting-associated protein 8 homolog [K20178]
  Vps11 (117213584): vacuolar protein sorting-associated protein 11 homolog [K20179]
  Vps16A (117207460): vacuolar protein sorting-associated protein 16 homolog isoform X1 [K20180]
  dor (117217227): vacuolar protein sorting-associated protein 18 homolog isoform X1 [K20181]
  car (117216210): vacuolar protein sorting-associated protein 33A [K20182]
  Vps39 (117207174): vam6/Vps39-like protein [K20183]
  lt (117204447): vacuolar protein sorting-associated protein 41 homolog isoform X1 [K20184]
  117207295: PTB domain-containing engulfment adapter protein 1-like [K23285]
  drpr (117205782): protein draper isoform X1 [K24068]
  117204174: XK-related protein 4/6/7 [K26811]
  117212053: probable phospholipid-transporting ATPase IF isoform X1 [K26934; EC 7.6.2.1]
  CDC50 (117204369): cell cycle control protein 50 [K26935]
